UDP-alpha-D-glucuronate biosynthesis in Paraburkholderia steynii

Class: Nucleotide-sugar biosynthesis. Proteins placed by automatic annotation (unreviewed entries).

Sub-pathway: UDP-alpha-D-glucuronate from UDP-alpha-D-glucose
Step 1 of 1: UDP-glucose 6-dehydrogenase (EC 1.1.1.22). Genes: BZM27_30580 (A0A4R0X6J8), BZM27_26420 (A0A4V2NGV9), BZM27_13895 (A0A4V2NHB8), SAMN04487926_101664 (A0A7Z7B0R6), SAMN04487926_11583 (A0A7Z7FKR0)
  UDP-alpha-D-glucose + 2 NAD(+) + H2O = UDP-alpha-D-glucuronate + 2 NADH + 3 H(+) [RHEA:23596]
